Cysteine and methionine metabolism in Cryptosporidium parvum (strain Iowa II)
Subsystem of Path2Models BMID000000141179, a genome-scale metabolic model of Cryptosporidium parvum (strain Iowa II). It holds 15 reactions and 4 genes.
The model assigns no subsystems; reactions are grouped by the KEGG pathway of their KEGG reaction, so a group may be only a fragment of its pathway. Arrows are two-way because the pipeline did not curate directions.

1. S-Adenosyl-L-homocysteine hydrolase, EC 3.3.1.1
   S-adenosyl-L-homocysteine + H2O ⇌ homocysteine zwitterion + adenosine  (intracellular)
   Genes: cgd3_80 or MetaCyc_CGD3_80_MONOMER

2. L-serine hydro-lyase (adding homocysteine; L-cystathionine-forming), EC 4.2.1.22
   H2O + L-cystathionine dizwitterion ⇌ homocysteine zwitterion + L-serine  (intracellular)

3. 5-Methyltetrahydrofolate:L-homocysteine S-methyltransferase, EC 2.1.1.13, 2.1.1.14
   L-methionine zwitterion + (6S)-5,6,7,8-tetrahydrofolate ⇌ homocysteine zwitterion + 5-methyltetrahydrofolate(2-)  (intracellular)

4. 5-Methyltetrahydropteroyltri-L-glutamate:L-homocysteine S-methyltransferase, EC 2.1.1.14
   homocysteine zwitterion + 5-methyltetrahydropteroyltri-L-glutamate(4-) ⇌ tetrahydropteroyltri-L-glutamate(4-) + L-methionine zwitterion  (intracellular)

5. ATP:L-methionine S-adenosyltransferase, EC 2.5.1.6
   H2O + ATP + L-methionine zwitterion ⇌ diphosphate(3-) + S-adenosyl-L-methionine + phosphate  (intracellular)
   Genes: cgd7_2650 or MetaCyc_CGD7_2650_MONOMER

6. S-adenosyl-L-methionine methylthioadenosine-lyase (1-aminocyclopropane-1-carboxylate-forming), EC 4.4.1.14
   H(+) + 1-aminocyclopropanecarboxylic acid zwitterion + 5'-S-methyl-5'-thioadenosine ⇌ S-adenosyl-L-methionine  (intracellular)

7. S-Adenosyl-L-methionine:DNA (cytosine-5-)-methyltransferase, EC 2.1.1.37
   H(+) + a DNA 5-methylcytosine + S-adenosyl-L-homocysteine ⇌ DNA-Cytosines + S-adenosyl-L-methionine  (intracellular)

8. 1,2-dihydroxy-5-(methylthio)pent-1-en-3-one:oxygen oxidoreductase (formate-forming), EC 1.13.11.54
   H(+) + 4-methylthio-2-oxobutanoate + formate ⇌ dioxygen + 1,2-dihydroxy-3-keto-5-methylthiopentene  (intracellular)

9. 2-hydroxy-5-(methylthio)-3-oxopent-1-enyl phosphate phosphohydrolase, EC 3.1.3.77, 3.1.3.87
   H2O + 5-(methylsulfanyl)-2,3-dioxopentyl phosphate(2-) ⇌ H(+) + 1,2-dihydroxy-3-keto-5-methylthiopentene + phosphate  (intracellular)

10. 1-aminocyclopropane-1-carboxylate oxygenase (ethylene-forming), EC 1.14.17.4
   CO(2) + 2 H2O + L-dehydroascorbate + hydrogen cyanide + ethene ⇌ 1-aminocyclopropanecarboxylic acid zwitterion + ascorbate + dioxygen  (intracellular)

11. 5-Methylthio-5-deoxy-D-ribose-1-phosphate ketol-isomerase, EC 5.3.1.23
   S-methyl-5-thio-alpha-D-ribose 1-phosphate(2-) ⇌ S-methyl-5-thio-D-ribulose 1-phosphate(2-)  (intracellular)

12. S-methyl-5-thio-D-ribulose-1-phosphate hydro-lyase, EC 4.2.1.109
   H2O + 5-(methylsulfanyl)-2,3-dioxopentyl phosphate(2-) ⇌ S-methyl-5-thio-D-ribulose 1-phosphate(2-)  (intracellular)

13. L-cystathionine cysteine-lyase (deaminating; 2-oxobutanoate-forming), EC 4.4.1.1
   H2O + L-cystathionine dizwitterion ⇌ NH4(+) + 2-oxobutanoate + L-cysteine zwitterion  (intracellular)

14. ATP:S5-methyl-5-thio-D-ribose 1-phosphotransferase, EC 2.7.1.100
   H(+) + S-methyl-5-thio-alpha-D-ribose 1-phosphate(2-) + ADP ⇌ ATP + 5-S-methyl-5-thio-alpha-D-ribofuranose  (intracellular)

15. Methylthioadenosine methylthioribohydrolase, EC 3.2.2.16, 3.2.2.9
   adenine + 5-S-methyl-5-thio-alpha-D-ribofuranose ⇌ 5'-S-methyl-5'-thioadenosine + H2O  (intracellular)